DTDP-L-rhamnose biosynthesis in Clostridium isatidis

Class: Carbohydrate biosynthesis. Proteins placed by automatic annotation (unreviewed entries).

Member: dTDP-4-dehydrorhamnose 3,5-epimerase (EC 5.1.3.13). Genes: BEN51_02890 (A0A343JAA3)
  dTDP-4-dehydro-6-deoxy-alpha-D-glucose = dTDP-4-dehydro-beta-L-rhamnose [RHEA:16969]
Other members. Genes: BEN51_02900 (A0A343JAA5), BEN51_06345 (A0A343JC54)
